Starch and sucrose metabolism - Amygdalobacter nucleatus
KEGG pathway anq00500
Organism: Amygdalobacter nucleatus (Prokaryotes > Bacteria > Clostridia > Amygdalobacter)
Projected from a reference pathway through KEGG orthologs, so not all of it need apply to this organism.
Class: Metabolism > Carbohydrate metabolism

## Glycogen biosynthesis, glucose-1P => glycogen/starch (module M00854, complete in this genome)
1) D-Glucose 1-phosphate => UDP-glucose. Reaction R00289. No gene is listed for this step.
2) UDP-glucose => Amylose. Reaction R00292. No gene is listed for this step.
3) From the substrate of step 1: D-Glucose 1-phosphate => ADP-glucose. ATP + D-Glucose 1-phosphate <=> Diphosphate + ADP-glucose (R00948, EC 2.7.7.27). Catalysed by glucose-1-phosphate adenylyltransferase: PYS63_02545, glgD (PYS63_02550).
4) ADP-glucose => Amylose. ADP-glucose + Amylose <=> ADP + Amylose (R02421, EC 2.4.1.21). Catalysed by starch synthase: glgA (PYS63_02555).
5) Amylose <=> Starch (R02110, EC 2.4.1.18). Catalysed by 1,4-alpha-glucan branching enzyme: glgB (PYS63_02970).

## Glycogen degradation, glycogen => glucose-6P (module M00855, complete in this genome)
1) Starch => D-Glucose 1-phosphate. Starch + Orthophosphate <=> Amylose + D-Glucose 1-phosphate (R02111, EC 2.4.1.1). Catalysed by glycogen phosphorylase: PYS63_05625; 4-alpha-glucanotransferase: malQ (PYS63_06570); pullulanase: pulA (PYS63_05620).
2) D-Glucose 1-phosphate <=> D-Glucose 6-phosphate (R08639, EC 5.4.2.2). Catalysed by phosphoglucomutase: PYS63_03590, PYS63_04955.

## Further reactions
  D-Glucose => D-Glucose 6-phosphate. ATP + D-Glucose <=> ADP + D-Glucose 6-phosphate (R00299, EC 2.7.1.1). Catalysed by hexokinase: PYS63_03415.
  beta-D-Glucose 1-phosphate <=> D-Glucose 6-phosphate (R11310, EC 5.4.2.6). Catalysed by beta-phosphoglucomutase: pgmB (PYS63_00090), pgmB (PYS63_01675).
  D-Glucose 6-phosphate <=> D-Fructose 6-phosphate (R00771, EC 5.3.1.9). Catalysed by glucose-6-phosphate isomerase: PYS63_03300.
  alpha,alpha-Trehalose => alpha,alpha'-Trehalose 6-phosphate. alpha,alpha-Trehalose + Protein N(pi)-phospho-L-histidine <=> alpha,alpha'-Trehalose 6-phosphate + Protein histidine (R02780, EC 2.7.1.201). Catalysed by sugar PTS system EIIA component: PYS63_05935.
  Cellobiose => 6-Phospho-beta-D-glucosyl-(1,4)-D-glucose. Protein N(pi)-phospho-L-histidine + Cellobiose <=> Protein histidine + 6-Phospho-beta-D-glucosyl-(1,4)-D-glucose (R11172, EC 2.7.1.205). Catalysed by cellobiose PTS system EIIA component: PYS63_03005; cellobiose PTS system EIIB component: PYS63_03015, PYS63_03055; cellobiose PTS system EIIC component: PYS63_01495, PYS63_03020, PYS63_03050.
  Starch <=> Dextrin + Maltose (R02112, EC 3.2.1.133). Catalysed by cyclomaltodextrinase / maltogenic alpha-amylase / neopullulanase: PYS63_02365, PYS63_02660.
  Maltose => Maltose 6'-phosphate. Protein N(pi)-phospho-L-histidine + Maltose <=> Protein histidine + Maltose 6'-phosphate (R04111, EC 2.7.1.208). Catalysed by sugar PTS system EIIA component: PYS63_05935.
  Maltose => D-Glucose + Amylose. Amylose + n D-Glucose <=> n Maltose (R05196, EC 2.4.1.25). Catalysed by 4-alpha-glucanotransferase: malQ.
  Starch <=> Cyclomaltodextrin (R11260, EC 2.4.1.19). Catalysed by cyclomaltodextrin glucanotransferase: PYS63_04430.
  Cyclomaltodextrin => Maltodextrin. Cyclomaltodextrin + H2O <=> Maltodextrin (R03122, EC 3.2.1.54). Catalysed by cyclomaltodextrinase / maltogenic alpha-amylase / neopullulanase: PYS63_02365, PYS63_02660.
  Maltodextrin => Maltose. Maltodextrin + H2O <=> Maltose (R11262, EC 3.2.1.133). Catalysed by cyclomaltodextrinase / maltogenic alpha-amylase / neopullulanase: PYS63_02365, PYS63_02660.
  D-Fructose => D-Fructose 6-phosphate. ATP + D-Fructose <=> ADP + D-Fructose 6-phosphate (R00760, EC 2.7.1.1, 2.7.1.4). Catalysed by hexokinase: PYS63_03415; fructokinase: PYS63_04625.

## Modules complete in this genome
  Glycogen degradation, glycogen => glucose-6P (M00855)
  Glycogen biosynthesis, glucose-1P => glycogen/starch (M00854)
